DUMP biosynthesis in Mucilaginibacter ginsenosidivorans

Class: Pyrimidine metabolism. Proteins placed by automatic annotation (unreviewed entries).

Sub-pathway: dUMP from dCTP (dUTP route)
Step 2 of 2: dUTP diphosphatase (EC 3.6.1.23). Genes: dut (FRZ54_00385, A0A5B8UQJ3)
  dUTP + H2O = dUMP + diphosphate + H(+) [RHEA:10248]
